Organism: Rattus norvegicus (translated from human by orthology)
Evidence: text mining, prediction, high-throughput screens or automatic expansion of pathway diagrams; not curated as such by hand

Text-mined or predicted regulation:
1. A0A0G2JSI8 induces transcription of [this gene product] [TFactS, DoRothEA confidence D; PMID 15048993]
2. Ppard represses transcription of [this gene product] [GEREDB; PMID 18627005]
3. Wt1 represses transcription of [this gene product] [GEREDB; PMID 17599043]
4. Transcription factors without a cited paper, each regulates transcription of [this gene product]: A0A8I5ZJF5 [ARACNe-GTEx, ReMap, DoRothEA confidence C]; A0A8I5ZMQ8, Mitf, Tfap2c [PAZAR, DoRothEA confidence D]; A6HRJ3, A6JMJ5, A6K2T4, A6KIC0, Cebpd, Cux1, Etv1, Foxp2, Irf2, Kdm5b, Maf, Mbd2, Mynn, Neurod1, Nrif1, Prdm14, Rara, Rela, Six5, Smad1, Smad5, Sp4, Tgif2, Thap1, Zfp263, Zfx, Zkscan1 [ReMap, DoRothEA confidence D]; E2f4 [ARACNe-GTEx, PAZAR, ReMap, DoRothEA confidence B]; Egr2, Nfkb1, Tfap2a [RegNetwork, TRED, DoRothEA confidence D]; Ets1 [PAZAR, ReMap, DoRothEA confidence B]; Nr3c1, Rxra, Taf1 [ENCODE-proximal]

Target: A0A8I6A2Z2
Identifier: A0A8I6A2Z2